MapMan bin: RNA biosynthesis > RNA polymerase II-dependent transcription > upstream transcription pausing
Species: Ceratophyllum demersum
Database: MapMan bin assignment (PLAZA 5.0)
Identifier: 15.3.7
Parent bin: RNA biosynthesis > RNA polymerase II-dependent transcription
Child terms with annotated genes: RNA biosynthesis > RNA polymerase II-dependent transcription > upstream transcription pausing > regulatory protein (BDR) (2)

RNA biosynthesis > RNA polymerase II-dependent transcription > upstream transcription pausing > regulatory protein (BDR) (2):
CDE06G1195, CDE07G1548
